L-methionine biosynthesis via de novo pathway in Spiribacter vilamensis

Class: Amino-acid biosynthesis. Proteins placed by automatic annotation (unreviewed entries).

Sub-pathway: L-homoserine from L-aspartate
Step 1 of 3: aspartate kinase (EC 2.7.2.4). Genes: EV698_0875 (A0A4Q8D084)
  L-aspartate + ATP = 4-phospho-L-aspartate + ADP [RHEA:23776]
Step 2 of 3: aspartate-semialdehyde dehydrogenase (EC 1.2.1.11). Genes: asd (EV698_0218, A0A4Q8CYH0)
  L-aspartate 4-semialdehyde + phosphate + NADP(+) = 4-phospho-L-aspartate + NADPH + H(+) [RHEA:24284]
Step 3 of 3: homoserine dehydrogenase (EC 1.1.1.3). Genes: EV698_0725 (A0A4Q8CZM2)
  L-homoserine + NAD(+) = L-aspartate 4-semialdehyde + NADH + H(+) [RHEA:15757]

Sub-pathway: O-succinyl-L-homoserine from L-homoserine
Step 1 of 1: homoserine O-succinyltransferase (EC 2.3.1.46). Genes: metXS (EV698_1505, A0A4Q8D1F8)
  L-homoserine + succinyl-CoA = O-succinyl-L-homoserine + CoA [RHEA:22008]

Sub-pathway: L-homocysteine from O-succinyl-L-homoserine
Step 1 of 1. Genes: metZ (EV698_0229, A0A4Q8CYE3)
  O-succinyl-L-homoserine + hydrogen sulfide = L-homocysteine + succinate [RHEA:27826]
